UDP-alpha-D-glucuronate biosynthesis in Photorhabdus temperata J3

Class: Nucleotide-sugar biosynthesis. Proteins placed by automatic annotation (unreviewed entries).

Sub-pathway: UDP-alpha-D-glucuronate from UDP-alpha-D-glucose
Step 1 of 1: UDP-glucose 6-dehydrogenase (EC 1.1.1.22). Genes: O185_15435 (U7QYR0)
  UDP-alpha-D-glucose + 2 NAD(+) + H2O = UDP-alpha-D-glucuronate + 2 NADH + 3 H(+) [RHEA:23596]
